MapMan bin: Nucleotide metabolism > purines > GMP biosynthesis > AMP deaminase activities > N6-methylated-AMP deaminase (MAPDA/ADAL)
Species: Cucumis sativus
Database: MapMan bin assignment (MapMan store resource 536)
Identifier: 6.1.2.1.2
Parent bin: Nucleotide metabolism > purines > GMP biosynthesis > AMP deaminase activities

Genes assigned to this bin (1):
- csav3_6g049150
